Organism: Cenchrus purpureus
Source: MapMan bin assignment (PLAZA 5.0)

Genes assigned to this bin (18):
GWHGAORA004509 GWHGAORA017251 GWHGAORA017268 GWHGAORA021545 GWHGAORA027591 GWHGAORA029231 GWHGAORA030118 GWHGAORA030184 GWHGAORA030189 GWHGAORA039269 GWHGAORA039327 GWHGAORA046247 GWHGAORA053529 GWHGAORA056018 GWHGAORA057234 GWHGAORA059555 GWHGAORA059571 GWHGAORA062985

MapMan bin: Cytoskeleton organisation > microfilament network > actin polymerisation > villin actin-crosslinking factor
Identifier: 20.2.2.5
Parent bin: Cytoskeleton organisation > microfilament network > actin polymerisation
